Phosphotransferase system (PTS) - Urbifossiella limnaea
KEGG pathway uli02060
Organism: Urbifossiella limnaea (Prokaryotes > Bacteria > Planctomycetota > Urbifossiella)
Projected from a reference pathway through KEGG orthologs, so not all of it need apply to this organism.
Only part of this genome's gene assignments is listed here.
Class: Environmental Information Processing > Membrane transport

The phosphoenolpyruvate (PEP)-dependent phosphotransferase system (PTS) is a major mechanism used by bacteria for uptake of carbohydrates, particularly hexoses, hexitols, and disaccharides, where the source of energy is from PEP. The PTS consists of two general components, enzyme I (EI) and histidine phosphocarrier protein (HPr), and of membrane-bound sugar specific permeases (enzymes II). Each enzyme II (EII) complex consists of one or two hydrophobic integral membrane domains (domains C and D) and two hydrophilic domains (domains A and B). EII complexes may exist as distinct proteins or as a single multidomain protein. The PTS catalyzes the uptake of carbohydrates and their conversion into their respective phosphoesters during transport. There are four successive phosphoryl transfers in the PTS. Initial autophosphorylation of EI, using PEP as a substrate, is followed by transfer of the phosphoryl group from EI to HPr. EIIA catalyzes the self-phosphoryl transfer from HPr after which the phosphoryl group is transferred to histidine or cysteine residues of EIIB. The sugar is transported through the membrane-bound EIIC and is phosphorylated by the appropriate sugar-specific EIIB.

Interactions and regulation (reference wiring, genes placed by orthology)
- ptsI activates ptsH by phosphorylation.
- Nitrogen is linked to manP (relation type not given).

Genes
- ptsH (ETAA1_27160): phosphocarrier protein HPr [K02784]
- manP (ETAA1_27170): nitrogen PTS system EIIA component [K02806; EC 2.7.1.-]
- ptsI (ETAA1_27150): phosphoenolpyruvate-protein phosphotransferase (PTS system enzyme I) [K08483; EC 2.7.3.9]
